# Riboflavin metabolism - Asticcacaulis excentricus
KEGG pathway aex00740
Organism: Asticcacaulis excentricus (Prokaryotes > Bacteria > Alphaproteobacteria > Asticcacaulis)
Projected from a reference pathway through KEGG orthologs, so not all of it need apply to this organism.
Class: Metabolism > Metabolism of cofactors and vitamins

Riboflavin biosynthesis, plants and bacteria, GTP => riboflavin/FMN/FAD (module M00125, partly present)
(1) GTP => 2,5-Diamino-6-(5-phospho-D-ribosylamino)pyrimidin-4(3H)-one. GTP + 4 H2O <=> Formate + 2,5-Diamino-6-(5-phospho-D-ribosylamino)pyrimidin-4(3H)-one + 2 Orthophosphate (R00425, EC 3.5.4.25). Catalysed by 3,4-dihydroxy 2-butanone 4-phosphate synthase / GTP cyclohydrolase II: Astex_2939.
(2) 2,5-Diamino-6-(5-phospho-D-ribosylamino)pyrimidin-4(3H)-one => 5-Amino-6-(5'-phosphoribosylamino)uracil. 2,5-Diamino-6-(5-phospho-D-ribosylamino)pyrimidin-4(3H)-one + H2O <=> 5-Amino-6-(5'-phosphoribosylamino)uracil + Ammonia (R03459, EC 3.5.4.26). Catalysed by diaminohydroxyphosphoribosylaminopyrimidine deaminase / 5-amino-6-(5-phosphoribosylamino)uracil reductase: Astex_2941.
(3) 5-Amino-6-(5'-phosphoribosylamino)uracil => 5-Amino-6-(5'-phospho-D-ribitylamino)uracil. 5-Amino-6-(5'-phospho-D-ribitylamino)uracil + NADP+ <=> 5-Amino-6-(5'-phosphoribosylamino)uracil + NADPH + H+ (R03458, EC 1.1.1.193). Catalysed by diaminohydroxyphosphoribosylaminopyrimidine deaminase / 5-amino-6-(5-phosphoribosylamino)uracil reductase: Astex_2941.
(4) 5-Amino-6-(5'-phospho-D-ribitylamino)uracil => 5-Amino-6-(1-D-ribitylamino)uracil. Reaction R07280. No gene is listed for this step.
(5) New starting compound: D-Ribulose 5-phosphate => L-3,4-Dihydroxybutan-2-one 4-phosphate. D-Ribulose 5-phosphate <=> L-3,4-Dihydroxybutan-2-one 4-phosphate + Formate (R07281, EC 4.1.99.12). Catalysed by 3,4-dihydroxy 2-butanone 4-phosphate synthase / GTP cyclohydrolase II: Astex_2939.
(6) 5-Amino-6-(1-D-ribitylamino)uracil + L-3,4-Dihydroxybutan-2-one 4-phosphate => 6,7-Dimethyl-8-(D-ribityl)lumazine. 5-Amino-6-(1-D-ribitylamino)uracil + L-3,4-Dihydroxybutan-2-one 4-phosphate <=> 6,7-Dimethyl-8-(D-ribityl)lumazine + 2 H2O + Orthophosphate (R04457, EC 2.5.1.78). Catalysed by 6,7-dimethyl-8-ribityllumazine synthase: Astex_2938.
(7) 6,7-Dimethyl-8-(D-ribityl)lumazine => Riboflavin. 2 6,7-Dimethyl-8-(D-ribityl)lumazine <=> Riboflavin + 5-Amino-6-(1-D-ribitylamino)uracil (R00066, EC 2.5.1.9). Catalysed by riboflavin synthase: Astex_2940.
(8) Riboflavin => FMN. ATP + Riboflavin <=> ADP + FMN (R00549, EC 2.7.1.26). Catalysed by riboflavin kinase / FMN adenylyltransferase: Astex_3492.
(9) FMN => FAD. ATP + FMN <=> Diphosphate + FAD (R00161, EC 2.7.7.2). Catalysed by riboflavin kinase / FMN adenylyltransferase: Astex_3492.

Further reactions
- Dimethylallyl phosphate + Reduced FMN => Prenylated FMNH2. Dimethylallyl phosphate + Reduced FMN <=> Prenylated FMNH2 + Orthophosphate (R11225, EC 2.5.1.129). Catalysed by flavin prenyltransferase: Astex_1705.
